EMBL GEMs Desulfovibrio ferrireducens DSM 16995: Nucleotide Salvage Pathway
Organism: Desulfovibrio ferrireducens DSM 16995
93 reactions and 58 genes.
The model file names no subsystems; reactions are grouped by the subsystem or pathway that their identifiers have in BiGG, VMH, KEGG or MetaCyc, so a group may be only a fragment of its pathway.

1. Adenylate kinase, EC 2.7.4.3
   AMP + ATP <=> 2 ADP  (cytosol)
   Genes: WP_092161396.1

2. Adentylate kinase (GTP), EC 2.7.4.4
   AMP + GTP <=> ADP + GDP  (cytosol)
   Genes: WP_092161396.1

3. Adenylate cyclase, EC 4.6.1.1
   ATP => CAMP + Diphosphate  (cytosol)
   Genes: WP_092158748.1 or WP_092162518.1 or WP_092163196.1 or WP_092163509.1

4. 3',5'-cyclic-nucleotide phosphodiesterase, EC 3.1.4.53
   CAMP + H2O => AMP + H+  (cytosol)
   Genes: WP_092161866.1

5. Ap4A synthetase, EC 2.7.7
   2 ATP + H+ => P1,P4-Bis(5'-adenosyl) tetraphosphate + Diphosphate  (cytosol)
   Genes: WP_092161617.1

6. Ap4A hydrolase, EC 3.6.1.41
   P1,P4-Bis(5'-adenosyl) tetraphosphate + H2O => 2 ADP + 2 H+  (cytosol)
   Genes: WP_092158111.1

7. ATP amine hydrolysis (spontaneous), EC 3.5.4.18
   ATP + H+ + H2O => ITP + Ammonium  (cytosol)
   Genes: none (spontaneous)

8. Adentylate kinase (ITP)
   AMP + ITP <=> ADP + IDP  (cytosol)
   Genes: WP_092161396.1

9. Nucleoside-triphosphatase (ITP), EC 3.6.1.5
   H2O + ITP => H+ + IDP + Phosphate  (cytosol)
   Genes: WP_092163263.1

10. Nucleoside triphosphate pyrophosphorylase (itp), EC 3.6.1.8
   H2O + ITP => H+ + IMP + Diphosphate  (cytosol)
   Genes: WP_092158434.1 or WP_092162277.1

11. 5'-nucleotidase (IMP), EC 3.1.3.5
   H2O + IMP => Inosine + Phosphate  (cytosol)
   Genes: WP_092161161.1 or WP_092161547.1

12. Purine-nucleoside phosphorylase (Inosine), EC 2.4.2.15
   Inosine + Phosphate <=> Hypoxanthine + Alpha-D-Ribose 1-phosphate  (cytosol)
   Genes: WP_092162346.1

13. Hypoxanthine dehydrogenase, EC 1.17.1.4
   H2O + Hypoxanthine + NAD+ => H+ + NADH + Xanthine  (cytosol)
   Genes: WP_092157369.1 or WP_092157442.1 or WP_092157456.1 or (WP_092157363.1 and WP_092157365.1 and WP_092157367.1)

14. Purine-nucleoside phosphorylase (Xanthosine), EC 2.4.2.1
   Phosphate + Xanthosine <=> Alpha-D-Ribose 1-phosphate + Xanthine  (cytosol)
   Genes: WP_092162346.1

15. Purine-nucleoside phosphorylase (Adenosine), EC 2.4.2.1
   Adenosine + Phosphate <=> Adenine + Alpha-D-Ribose 1-phosphate  (cytosol)
   Genes: WP_092162346.1 or WP_092162390.1

16. Adenine phosphoribosyltransferase, EC 2.4.2.8
   Adenine + 5-Phospho-alpha-D-ribose 1-diphosphate => AMP + Diphosphate  (cytosol)
   Genes: WP_092158244.1 or WP_092161075.1

17. Purine-nucleoside phosphorylase (Deoxyadenosine), EC 2.4.2.1
   Deoxyadenosine + Phosphate <=> 2-Deoxy-D-ribose 1-phosphate + Adenine  (cytosol)
   Genes: WP_092162346.1

18. Deoxyuridine phosphorylase, EC 2.4.2.4
   Deoxyuridine + Phosphate <=> 2-Deoxy-D-ribose 1-phosphate + Uracil  (cytosol)
   Genes: WP_092162346.1

19. Purine-nucleoside phosphorylase (Deoxyguanosine), EC 2.4.2.4
   Deoxyguanosine + Phosphate <=> 2-Deoxy-D-ribose 1-phosphate + Guanine  (cytosol)
   Genes: WP_092162346.1

20. Purine-nucleoside phosphorylase (Deoxyinosine), EC 2.4.2.4
   Deoxyinosine + Phosphate <=> 2-Deoxy-D-ribose 1-phosphate + Hypoxanthine  (cytosol)
   Genes: WP_092162346.1

21. Thymidine phosphorylase, EC 2.4.2.4
   Phosphate + Thymidine <=> 2-Deoxy-D-ribose 1-phosphate + Thymine  (cytosol)

22. Hypoxanthine phosphoribosyltransferase (Hypoxanthine), EC 2.4.2.8
   Hypoxanthine + 5-Phospho-alpha-D-ribose 1-diphosphate => IMP + Diphosphate  (cytosol)
   Genes: WP_092158244.1 or WP_092160956.1

23. Guanine phosphoribosyltransferase, EC 2.4.2.8
   Guanine + 5-Phospho-alpha-D-ribose 1-diphosphate => GMP + Diphosphate  (cytosol)
   Genes: WP_092158244.1 or WP_092160956.1 or WP_092161075.1

24. Guanylate kinase (GMP:ATP), EC 2.7.4.8
   ATP + GMP <=> ADP + GDP  (cytosol)
   Genes: WP_092162024.1

25. 5'-nucleotidase (GMP), EC 3.1.3.5
   GMP + H2O => Guanosine + Phosphate  (cytosol)
   Genes: WP_092161161.1 or WP_092161547.1

26. Purine-nucleoside phosphorylase (Guanosine), EC 2.4.2.15
   Guanosine + Phosphate <=> Guanine + Alpha-D-Ribose 1-phosphate  (cytosol)
   Genes: WP_092162346.1

27. Pyrimidine-nucleoside phosphorylase (uracil), EC 2.4.2.3
   Phosphate + Uridine <=> Alpha-D-Ribose 1-phosphate + Uracil  (cytosol)

28. Uracil phosphoribosyltransferase, EC 2.4.2.9
   5-Phospho-alpha-D-ribose 1-diphosphate + Uracil => Diphosphate + UMP  (cytosol)
   Genes: WP_092157221.1 or WP_092158962.1

29. 5'-nucleotidase (UMP), EC 3.1.3.5
   H2O + UMP => Phosphate + Uridine  (cytosol)
   Genes: WP_092160205.1 or WP_092161161.1 or WP_092161547.1

30. UMP kinase, EC 2.7.4.4
   ATP + UMP <=> ADP + UDP  (cytosol)
   Genes: WP_092157648.1 or WP_092160444.1

31. Xanthine dehydrogenase, EC 1.17.1.4
   H2O + NAD+ + Xanthine => H+ + NADH + Urate  (cytosol)
   Genes: WP_092157369.1 or WP_092157442.1 or WP_092157456.1 or (WP_092157363.1 and WP_092157365.1 and WP_092157367.1)

32. Xanthine phosphoribosyltransferase, EC 2.4.2.8
   5-Phospho-alpha-D-ribose 1-diphosphate + Xanthine => Diphosphate + Xanthosine 5'-phosphate  (cytosol)
   Genes: WP_092158244.1 or WP_092160956.1

33. 5'-nucleotidase (XMP), EC 3.1.3.5
   H2O + Xanthosine 5'-phosphate => Phosphate + Xanthosine  (cytosol)
   Genes: WP_092161161.1 or WP_092161547.1

34. Cytosine deaminase, EC 3.5.4.1
   Cytosine + H+ + H2O => Ammonium + Uracil  (cytosol)
   Genes: WP_092158879.1 or WP_092163201.1

35. Cytidylate kinase (CMP), EC 2.7.4.25
   ATP + CMP <=> ADP + CDP  (cytosol)
   Genes: WP_092157648.1

36. Nucleoside-diphosphate kinase (ATP:CDP), EC 2.7.4.6
   ATP + CDP <=> ADP + CTP  (cytosol)
   Genes: WP_092161098.1

37. Nucleoside-triphosphatase (CTP), EC 3.6.1.5
   CTP + H2O => CDP + H+ + Phosphate  (cytosol)
   Genes: WP_092163263.1

38. Pyruvate kinase(4), EC 2.7.1.40
   CDP + H+ + Phosphoenolpyruvate => CTP + Pyruvate  (cytosol)
   Genes: WP_092160867.1

39. Nucleoside triphosphate pyrophosphorylase (ctp), EC 3.6.1.8
   CTP + H2O => CMP + H+ + Diphosphate  (cytosol)
   Genes: WP_092160329.1 or WP_092162277.1

40. Ribonucleoside triphosphate reductase  CTP, EC 1.17.4.2
   CTP + Reduced thioredoxin => DCTP + H2O + Oxidized thioredoxin  (cytosol)
   Genes: WP_092158241.1 or WP_092158462.1

41. Nucleoside-diphosphate kinase (ATP:dCDP), EC 2.7.4.6
   ATP + DCDP <=> ADP + DCTP  (cytosol)
   Genes: WP_092161098.1

42. Nucleoside triphosphate pyrophosphorylase (dctp), EC 3.6.1.65
   DCTP + H2O => DCMP + H+ + Diphosphate  (cytosol)
   Genes: WP_092160329.1 or WP_092162277.1

43. Cytidylate kinase (dCMP), EC 2.7.4.25
   ATP + DCMP <=> ADP + DCDP  (cytosol)
   Genes: WP_092157648.1

44. 5'-nucleotidase (dCMP), EC 3.1.3.89
   DCMP + H2O => Deoxycytidine + Phosphate  (cytosol)
   Genes: WP_092161161.1 or WP_092161547.1

45. Deoxycytidine deaminase, EC 3.5.4.5
   Deoxycytidine + H+ + H2O => Deoxyuridine + Ammonium  (cytosol)

46. Ribonucleoside-diphosphate reductase (CDP), EC 1.17.4.1
   CDP + Reduced thioredoxin => DCDP + H2O + Oxidized thioredoxin  (cytosol)
   Genes: WP_092163361.1

47. Diguanylate cyclase
   2 GTP => 2 Diphosphate + Cyclic diguanosine monophosphate  (cytosol)
   Genes: WP_092157958.1 or WP_092159067.1 or WP_092159125.1 or WP_092159547.1 or WP_092159961.1 or WP_092160040.1 or WP_092160566.1 or WP_092161057.1 or WP_092161636.1 or WP_092161866.1 or WP_092162342.1 or WP_092162819.1 or WP_092162841.1 or WP_092162854.1

48. GTP amine hydrolysis (spontaneous)
   GTP + H+ + H2O => Ammonium + XTP  (cytosol)
   Genes: none (spontaneous)

49. Nucleoside triphosphate pyrophosphorylase (xtp), EC 3.6.1.66
   H2O + XTP => H+ + Diphosphate + Xanthosine 5'-phosphate  (cytosol)
   Genes: WP_092158434.1

50. Guanylate cyclase, EC 4.6.1.2
   GTP => 3',5'-Cyclic GMP + Diphosphate  (cytosol)
   Genes: WP_092163196.1 or WP_092163509.1

51. 3',5'-cyclic-nucleotide phosphodiesterase, EC 3.1.4.35
   3',5'-Cyclic GMP + H2O => GMP + H+  (cytosol)
   Genes: WP_092161866.1

52. Linear diguanylate phosphodiesterase
   H2O + 5-Phosphoguanylyl(3->5)guanosine => 2 GMP + H+  (cytosol)

53. Nucleoside-diphosphate kinase (ATP:GDP), EC 2.7.4.6
   ATP + GDP <=> ADP + GTP  (cytosol)
   Genes: WP_092161098.1

54. Nucleoside-diphosphate kinase (ATP:UDP), EC 2.7.4.6
   ATP + UDP <=> ADP + UTP  (cytosol)
   Genes: WP_092161098.1

55. Nucleoside triphosphate pyrophosphorylase (utp), EC 3.6.1.8
   H2O + UTP => H+ + Diphosphate + UMP  (cytosol)
   Genes: WP_092162277.1

56. Ribonucleoside triphosphate reductase  UTP, EC 1.17.4.2
   Reduced thioredoxin + UTP => DUTP + H2O + Oxidized thioredoxin  (cytosol)
   Genes: WP_092158241.1 or WP_092158462.1

57. DUTP diphosphatase, EC 3.6.1.23
   DUTP + H2O => DUMP + H+ + Diphosphate  (cytosol)
   Genes: WP_092161108.1

58. 5'-nucleotidase (dUMP), EC 3.1.3.89
   DUMP + H2O => Deoxyuridine + Phosphate  (cytosol)
   Genes: WP_092160205.1 or WP_092161161.1 or WP_092161547.1

59. Thymidylate synthase, EC 2.1.1.45
   DUMP + 5,10-Methylenetetrahydrofolate => 7,8-Dihydrofolate + DTMP  (cytosol)
   Genes: WP_092162633.1

60. DTMP kinase, EC 2.7.4.9
   ATP + DTMP <=> ADP + DTDP  (cytosol)
   Genes: WP_092161537.1

61. Nucleoside-diphosphate kinase (ATP:dTDP), EC 2.7.4.6
   ATP + DTDP <=> ADP + DTTP  (cytosol)
   Genes: WP_092161098.1

62. Nucleoside triphosphate pyrophosphorylase (dttp), EC 3.6.1.19
   DTTP + H2O => DTMP + H+ + Diphosphate  (cytosol)
   Genes: WP_092162277.1

63. 5'-nucleotidase (dTMP), EC 3.1.3.89
   DTMP + H2O => Phosphate + Thymidine  (cytosol)
   Genes: WP_092160205.1 or WP_092161161.1 or WP_092161547.1

64. Uridylate kinase (dUMP), EC 2.7.4.9
   ATP + DUMP <=> ADP + DUDP  (cytosol)
   Genes: WP_092160444.1

65. Nucleoside-diphosphate kinase (ATP:dUDP), EC 2.7.4.6
   ATP + DUDP <=> ADP + DUTP  (cytosol)
   Genes: WP_092161098.1

66. Nicotinate-nucleotide adenylyltransferase, EC 2.7.7.18
   ATP + H+ + Nicotinate D-ribonucleotide <=> Deamino-NAD+ + Diphosphate  (cytosol)
   Genes: WP_092159040.1

67. 5'-nucleotidase (CMP), EC 3.1.3.91
   CMP + H2O => Cytidine + Phosphate  (cytosol)
   Genes: WP_092161161.1 or WP_092161547.1

68. ATP:cytidine 5'-phosphotransferase, EC 2.7.1.48
   ATP + Cytidine => ADP + CMP + H+  (cytosol)

69. 5'-nucleotidase (AMP), EC 3.1.3.5
   AMP + H2O => Adenosine + Phosphate  (cytosol)
   Genes: WP_092161161.1 or WP_092161547.1

70. Adenosine deaminase, EC 3.5.4.4
   Adenosine + H+ + H2O => Inosine + Ammonium  (cytosol)
   Genes: WP_092163528.1

71. Adenosine kinase, EC 2.7.1.74
   Adenosine + ATP => ADP + AMP + H+  (cytosol)
   Genes: WP_092160914.1 or WP_092161396.1

72. Nucleoside-triphosphatase (GTP), EC 3.6.5.6
   GTP + H2O => GDP + H+ + Phosphate  (cytosol)
   Genes: WP_092163263.1

73. Nucleoside triphosphate pyrophosphorylase (gtp), EC 3.6.1.8
   GTP + H2O => GMP + H+ + Diphosphate  (cytosol)
   Genes: WP_092160329.1 or WP_092162277.1

74. Nucleoside triphosphate pyrophosphorylase (atp), EC 3.6.1.8
   ATP + H2O => AMP + H+ + Diphosphate  (cytosol)
   Genes: WP_092162277.1

75. Pyruvate kinase(2), EC 2.7.1.40
   H+ + Phosphoenolpyruvate + UDP => Pyruvate + UTP  (cytosol)
   Genes: WP_092160867.1

76. Pyruvate kinase(3), EC 2.7.1.40
   GDP + H+ + Phosphoenolpyruvate => GTP + Pyruvate  (cytosol)
   Genes: WP_092160867.1

77. Ribonucleoside-diphosphate reductase (ADP), EC 1.17.4.1
   ADP + Reduced thioredoxin => DADP + H2O + Oxidized thioredoxin  (cytosol)
   Genes: WP_092163361.1

78. Deoxyadenylate kinase, EC 2.7.4.3
   ATP + DAMP <=> ADP + DADP  (cytosol)
   Genes: WP_092161309.1 or WP_092161396.1

79. Nucleoside-diphosphate kinase (ATP:dADP), EC 2.7.4.6
   ATP + DADP <=> ADP + DATP  (cytosol)
   Genes: WP_092161098.1

80. DATP amine hydrolysis (spontaneous)
   DATP + H+ + H2O => DITP + Ammonium  (cytosol)
   Genes: none (spontaneous)

81. Nucleoside triphosphate pyrophosphorylase (ditp), EC 3.6.1.66
   DITP + H2O => DIMP + H+ + Diphosphate  (cytosol)
   Genes: WP_092158434.1 or WP_092162277.1

82. 5'-nucleotidase (dIMP)
   DIMP + H2O => Deoxyinosine + Phosphate  (cytosol)
   Genes: WP_092161547.1

83. Nucleoside triphosphate pyrophosphorylase (datp), EC 3.6.1.19
   DATP + H2O => DAMP + H+ + Diphosphate  (cytosol)
   Genes: WP_092162277.1

84. 5'-nucleotidase (dAMP), EC 3.1.3.89
   DAMP + H2O => Deoxyadenosine + Phosphate  (cytosol)
   Genes: WP_092161161.1 or WP_092161547.1

85. Deoxyadenosine deaminase, EC 3.5.4.4
   Deoxyadenosine + H+ + H2O => Deoxyinosine + Ammonium  (cytosol)
   Genes: WP_092163528.1

86. Ribonucleoside-diphosphate reductase (GDP), EC 1.17.4.1
   GDP + Reduced thioredoxin => DGDP + H2O + Oxidized thioredoxin  (cytosol)
   Genes: WP_092163361.1

87. Deoxyguanylate kinase (dGMP:ATP), EC 2.7.4.8
   ATP + DGMP <=> ADP + DGDP  (cytosol)
   Genes: WP_092162024.1

88. Nucleoside-diphosphate kinase (ATP:dGDP), EC 2.7.4.6
   ATP + DGDP <=> ADP + DGTP  (cytosol)
   Genes: WP_092161098.1

89. Nucleoside triphosphate pyrophosphorylase (dgtp), EC 3.6.1.19
   DGTP + H2O => DGMP + H+ + Diphosphate  (cytosol)
   Genes: WP_092160329.1 or WP_092162277.1

90. 5'-nucleotidase (dGMP), EC 3.1.3.89
   DGMP + H2O => Deoxyguanosine + Phosphate  (cytosol)
   Genes: WP_092161161.1 or WP_092161547.1

91. Ribonucleoside-diphosphate reductase (UDP), EC 1.17.4.1
   Reduced thioredoxin + UDP => DUDP + H2O + Oxidized thioredoxin  (cytosol)
   Genes: WP_092163361.1

92. Ribonucleoside triphosphate reductase  ATP, EC 1.17.4.2
   ATP + Reduced thioredoxin => DATP + H2O + Oxidized thioredoxin  (cytosol)
   Genes: WP_092158241.1 or WP_092158462.1

93. Ribonucleoside triphosphate reductase  GTP, EC 1.17.4.2
   GTP + Reduced thioredoxin => DGTP + H2O + Oxidized thioredoxin  (cytosol)
   Genes: WP_092158241.1 or WP_092158462.1